EFL1
Organism: Homo sapiens

Predicted complexes listed under this subunit:
WTIP, EFL1 [hu.MAP3]
WTIP, TRIP6, EFL1 [hu.MAP3]
GATA1, TRIP6, EFL1 [hu.MAP3]
WTIP, GATA1, TRIP6, EFL1 [hu.MAP3]